GDP-alpha-D-mannose biosynthesis in Aspergillus ochraceoroseus

Class: Nucleotide-sugar biosynthesis. Proteins placed by automatic annotation (unreviewed entries).

Sub-pathway: alpha-D-mannose 1-phosphate from D-fructose 6-phosphate
Step 1 of 2: mannose-6-phosphate isomerase (EC 5.3.1.8). Genes: AOCH_001447 (A0A0F8WMK1)
  D-mannose 6-phosphate = D-fructose 6-phosphate [RHEA:12356]
Step 2 of 2: phosphomannomutase (EC 5.4.2.8). Genes: AOCH_002219 (A0A0F8VNN1)
  alpha-D-mannose 1-phosphate = D-mannose 6-phosphate [RHEA:11140]

Sub-pathway: GDP-alpha-D-mannose from alpha-D-mannose 1-phosphate (GTP route)
Step 1 of 1: mannose-1-phosphate guanylyltransferase (EC 2.7.7.13). Genes: AOCH_005727 (A0A0F8U4S1)
  alpha-D-mannose 1-phosphate + GTP + H(+) = GDP-alpha-D-mannose + diphosphate [RHEA:15229]
